Vitamins and Cofactor Biosynthesis in Arenimonas malthae CC JY 1
Subsystem of EMBL GEMs Arenimonas malthae CC JY 1, a genome-scale metabolic model of Arenimonas malthae CC JY 1. It holds 5 reactions and 3 genes.
The model file names no subsystems; reactions are grouped by the subsystem or pathway that their identifiers have in BiGG, VMH, KEGG or MetaCyc, so a group may be only a fragment of its pathway.

1. Hydroxymethylpyrimidine kinase (CTP) (HMPK2)
   4-Amino-5-hydroxymethyl-2-methylpyrimidine + CTP => 4-Amino-2-methyl-5-phosphomethylpyrimidine + CDP + H+  (cytosol)
   Genes: WP_043803942.1

2. Hydroxymethylpyrimidine kinase (UTP) (HMPK3)
   4-Amino-5-hydroxymethyl-2-methylpyrimidine + UTP => 4-Amino-2-methyl-5-phosphomethylpyrimidine + H+ + UDP  (cytosol)
   Genes: WP_043803942.1

3. Hydroxymethylpyrimidine kinase (GTP) (HMPK4)
   4-Amino-5-hydroxymethyl-2-methylpyrimidine + GTP => 4-Amino-2-methyl-5-phosphomethylpyrimidine + GDP + H+  (cytosol)
   Genes: WP_043803942.1

4. 2C-methyl-D-erythritol 2,4 cyclodiphosphate dehydratase (MECDPDH4)
   2-C-methyl-D-erythritol 2,4-cyclodiphosphate + H+ + Ferredoxin (reduced form 4:2) => 1-hydroxy-2-methyl-2-(E)-butenyl 4-diphosphate + H2O + Ferredoxin (oxidized form 4:2)  (cytosol)
   Genes: WP_043802840.1

5. Phosphopantothenate-cysteine ligase (PPNCL), EC 6.3.2.5
   D-4'-Phosphopantothenate + CTP + L-Cysteine => N-((R)-4-Phosphopantothenoyl)-L-cysteine + CDP + H+ + Phosphate  (cytosol)
   Genes: WP_043805477.1

Genes: WP_043803942.1, WP_043802840.1, WP_043805477.1